Cellular respiration > glycolysis
Setaria italica, MapMan bin assignment (PLAZA 5.0)

Identifier: 2.1
Parent bin: Cellular respiration
Child terms with annotated genes: Cellular respiration > glycolysis > cytosolic glycolysis (27); Cellular respiration > glycolysis > methylglyoxal degradation (9)

Cellular respiration > glycolysis > cytosolic glycolysis (27):
Seita.3G111200 Seita.4G267900 Seita.3G015600 Seita.5G135500 Seita.1G160800 Seita.9G419300 Seita.1G295200 Seita.5G377200 Seita.4G108500 Seita.5G041600 Seita.4G141400 Seita.4G072300 Seita.5G419900 Seita.9G458100 Seita.4G006200 Seita.1G221800 Seita.5G102500 Seita.6G162900 Seita.3G056900 Seita.2G167900 Seita.1G314300 Seita.1G073400 Seita.3G172400 Seita.6G079600 Seita.4G220100
Seita.6G120600 Seita.5G311000

Cellular respiration > glycolysis > methylglyoxal degradation (9):
- Seita.1G125900
- Seita.2G041800
- Seita.2G274400
- Seita.3G020300
- Seita.3G081100
- Seita.6G036000
- Seita.6G036100
- Seita.7G030600
- Seita.9G415100
